glutathione-peroxide redox reactions

Organism: Amaranthus hypochondriacus
Source: AhypochondriacusCyc enzyme list, placed on PMN pathways by enzyme name (computationally predicted pathway/genome database)

Identifier: PWY-4081
Pathway class: Reductant Biosynthesis
Evidence in the reference record: computational

Summary (from the reference record of this pathway):
General background: Within their life cycle plants are constantly confronted with the production of reactive oxygen species (ROS) generated in several metabolic processes such as photosynthesis and respiration. Plants have developed a sophisticated defense system including non-enzymatic and highly efficient enzymatic mechanisms to be protected from oxidative damage [PMID 11867229]. Thiols such as the main thiol and reductant in plants glutathione are involved in the detoxification of ROS and related stress factors maintaining the redox balance of the cell (see γ-glutamyl cycle). About the pathway: This pathway shows the reduction of various molecules such as peroxides, or protein-disulfides that are formed from two molecules of glutathione (GSH) and are condensed into the oxidized form of glutathione disulfide (GSSG). The Arabidopsis genome contains a small group of 8 genes encoding for glutathione peroxidases (GLX1-8) which have been shown to be expressed in various cell compartments [PMID 14617062] [PMID 17096689]. Amongst those GLX6 has been demonstrated to catalyze the reduction of hydroperoxides of phospholipids, hence acting as a phospholipid hydroperoxide glutathione peroxidase (PHGPX) (EC 1.11.1.12) in both mitochondria and cytosol [PMID 9511228] [PMID 14617062]. The exact molecular function of most of the remaining glutathione peroxidases remain to be experimentally verified, but it has been suggested that those isoenzymes may function to detoxify hydrogen peroxide using thioredoxin instead of glutathione [PMID 17096689]. The back reaction from GSSG to GSH is catalyzed by glutathione reductase. The gene encoding this enzyme has been identified and characterized in Arabidopsis thaliana. Genomic southern analysis indicates that GR exists as a single copy gene in Arabidopsis thaliana.

Reaction steps:
1. 2 glutathione + hydrogen peroxide => glutathione disulfide + 2 H2O (EC 1.11.1.9; GLUTATHIONE-PEROXIDASE-RXN)
   enzyme: glutathione peroxidase, encoded by AH012904, AH003173, AH012906, AH018630, AH019000, AH011608, AH004054, AH003172
   follows step 3
2. 2 glutathione + a hydroperoxy-fatty-acyl-[lipid] => glutathione disulfide + a hydroxy-fatty-acyl-[lipid] + H2O (EC 1.11.1.12; 1.11.1.12-RXN)
   enzyme: glutathione peroxidase, encoded by AH012904, AH003173, AH012906, AH018630, AH019000, AH011608, AH004054, AH003172
   follows step 3
3. glutathione disulfide + NADPH + H+ => 2 glutathione + NADP+ (EC 1.8.1.7; GLUTATHIONE-REDUCT-NADPH-RXN)
   enzyme: glutathione reductase, encoded by AH017771, AH006955, AH007009, AH020186
   follows step 1

Genes (12): AH012904, AH003173, AH012906, AH018630, AH019000, AH011608, AH004054, AH003172, AH017771, AH006955, AH007009, AH020186
